Benzoate degradation in Mycobacterium liflandii (strain 128FXT)
Subsystem of Path2Models BMID000000142098, a genome-scale metabolic model of Mycobacterium liflandii (strain 128FXT). It holds 7 reactions and 37 genes.
The model assigns no subsystems; reactions are grouped by the KEGG pathway of their KEGG reaction, so a group may be only a fragment of its pathway. Arrows are two-way because the pipeline did not curate directions.

1. (S)-3-Hydroxybutanoyl-CoA hydro-lyase, EC 4.2.1.-, 4.2.1.116, 4.2.1.17, 4.2.1.55
   H2O + crotonoyl-CoA(4-) <-> (S)-3-hydroxybutanoyl-CoA(4-)  (intracellular)
   Genes: MULP_00457 or MULP_01082 or MULP_01125 or MULP_01127 or MULP_01816 or MULP_02072 or MULP_02625 or MULP_03330 or MULP_04501 or MULP_04610 or MULP_04611 or MULP_04753 or MULP_04835 or MULP_04892 or MULP_05221 or MULP_05250 or MULP_05292

2. (S)-3-Hydroxybutanoyl-CoA:NADP+ oxidoreductase, EC 1.1.1.157, 1.1.1.35
   H(+) + acetoacetyl-CoA(4-) + NADPH <-> (S)-3-hydroxybutanoyl-CoA(4-) + NADP(+)  (intracellular)
   Genes: MULP_00809 or MULP_01490 or MULP_04892

3. Acetyl-CoA:acetyl-CoA C-acetyltransferase, EC 2.3.1.16, 2.3.1.9
   CoA + acetoacetyl-CoA(4-) <-> 2 acetyl-CoA(4-)  (intracellular)
   Genes: MULP_00505 or MULP_02501 or MULP_04197 or MULP_04240 or MULP_04608 or MULP_04762 or MULP_04893 or MULP_05018 or MULP_05256 or MULP_05285 or MULP_05303

4. acetaldehyde:NAD+ oxidoreductase (CoA-acetylating), EC 1.2.1.10
   H(+) + NADH(2-) + acetyl-CoA(4-) <-> CoA + acetaldehyde + NAD(+)  (intracellular)
   Genes: MULP_01623 or MULP_04274 or MULP_05274

5. 4-hydroxy-2-oxopentanoate pyruvate-lyase (acetaldehyde-forming), EC 4.1.3.39
   pyruvate + acetaldehyde <-> 4-hydroxy-2-oxopentanoate  (intracellular)
   Genes: MULP_01624 or MULP_05273

6. R02601, EC 4.2.1.-, 4.2.1.80
   H2O + 2-Hydroxy-2,4-pentadienoate <-> 4-hydroxy-2-oxopentanoate  (intracellular)
   Genes: MULP_05275

7. 4-Carboxymuconolactone carboxy-lyase, EC 4.1.1.44
   H(+) + 2-(carboxylatomethyl)-5-oxo-2,5-dihydro-2-furoate(2-) <-> CO(2) + 5-oxo-4,5-dihydro-2-furylacetate  (intracellular)
   Genes: MULP_05168